Organism: Zizania palustris. Proteins placed by automatic annotation (unreviewed entries).

Sub-pathway: phosphatidylethanolamine from CDP-diacylglycerol
Step 1 of 2: CDP-diacylglycerol--serine O-phosphatidyltransferase (EC 2.7.8.8). Genes: GUJ93_ZPchr0001g31303 (A0A8J5RHD4), GUJ93_ZPchr0007g5601 (A0A8J5SJA5), GUJ93_ZPchr0008g12245 (A0A8J5UWC5), GUJ93_ZPchr0001g33155 (A0A8J5V1B0), GUJ93_ZPchr0010g7337 (A0A8J5WBT4)
  a CDP-1,2-diacyl-sn-glycerol + L-serine = a 1,2-diacyl-sn-glycero-3-phospho-L-serine + CMP + H(+) [RHEA:16913]
Step 2 of 2: phosphatidylserine decarboxylase (EC 4.1.1.65). Genes: PSD2 (GUJ93_ZPchr0007g3144, A0A8J5SRZ7)
  a 1,2-diacyl-sn-glycero-3-phospho-L-serine + H(+) = a 1,2-diacyl-sn-glycero-3-phosphoethanolamine + CO2 [RHEA:20828]

Pathway: phosphatidylethanolamine biosynthesis (phospholipid metabolism) in Zizania palustris.
